lactic acidosis pathway
Sus scrofa, Rat Genome Database Pathway Ontology annotations

An acidosis caused by alteration in lactic acid metabolism.

Identifier: PW:0002548
Parent terms: is a acidosis pathway
Evidence codes: ISO sequence orthology

Genes annotated directly: ISO from SMPDB (5):
AARS1, AARS2, AGXT, GPT, PC
